# Mismatch repair - Fructilactobacillus hinvesii
KEGG pathway fhin03430
Organism: Fructilactobacillus hinvesii (Prokaryotes > Bacteria > Bacilli > Fructilactobacillus)
The steps and any description are KEGG's general ones. This genome's genes are matched to them by orthology.
Class: Genetic Information Processing > Replication and repair

Genes:
mutS (M3M39_06075): DNA mismatch repair protein MutS [K03555]
M3M39_06015: endonuclease MutS2 [K07456]
mutL (M3M39_06070): DNA mismatch repair endonuclease MutL [K03572]
M3M39_02735: AAA family ATPase [K03657; EC 5.6.2.4]
pcrA (M3M39_03210): DNA helicase PcrA [K03657; EC 5.6.2.4]
xseA (M3M39_05400): exodeoxyribonuclease VII large subunit [K03601; EC 3.1.11.6]
M3M39_05395: exodeoxyribonuclease VII small subunit [K03602; EC 3.1.11.6]
recJ (M3M39_04090): single-stranded-DNA-specific exonuclease RecJ [K07462; EC 3.1.-.-]
ssb (M3M39_01250): single-stranded DNA-binding protein [K03111]
dnaE (M3M39_04565): DNA polymerase III subunit alpha [K02337; EC 2.7.7.7]
M3M39_04335: PolC-type DNA polymerase III [K03763; EC 2.7.7.7]
dnaN (M3M39_01280): DNA polymerase III subunit beta [K02338; EC 2.7.7.7]
dnaX (M3M39_06955): DNA polymerase III subunit gamma/tau [K02343; EC 2.7.7.7]
holA (M3M39_04010): DNA polymerase III subunit delta [K02340; EC 2.7.7.7]
holB (M3M39_06920): DNA polymerase III subunit delta' [K02341; EC 2.7.7.7]
M3M39_06680: 3'-5' exonuclease [K02342; EC 2.7.7.7]
ligA (M3M39_03215): NAD-dependent DNA ligase LigA [K01972; EC 6.5.1.2]
